FAD biosynthesis in Mycoplasma crocodyli MP145

Class: Cofactor biosynthesis. Proteins placed by automatic annotation (unreviewed entries).

Sub-pathway: FAD from FMN
Step 1 of 1: FAD synthase (EC 2.7.7.2). Genes: ribF (MCRO_0168, D5E4Z6)
  FMN + ATP + H(+) = FAD + diphosphate [RHEA:17237]
